A KEGG organism pathway
Organism: Methyloradius palustris (Prokaryotes > Bacteria > Betaproteobacteria > Methyloradius)
The steps and any description are KEGG's general ones. This genome's genes are matched to them by orthology.
Only part of this genome's gene assignments is listed here.

Reactions
  Acyl-carrier protein + Long-chain fatty acid <=> Long-chain acyl-[acyl-carrier protein]. ATP + Long-chain fatty acid + Acyl-carrier protein <=> AMP + Diphosphate + Long-chain acyl-[acyl-carrier protein] (R01406, EC 6.2.1.20). Catalysed by acyl-[acyl-carrier-protein]-phospholipid O-acyltransferase / long-chain-fatty-acid--[acyl-carrier-protein] ligase: aas (ZMTM_25350).

This pathway is Fatty acid degradation - Methyloradius palustris.
KEGG pathway mpau00071
Class: Metabolism > Lipid metabolism
